# ACER2
Organism: Homo sapiens
Evidence: text mining, prediction, high-throughput screens or automatic expansion of pathway diagrams; not curated as such by hand
Identifier: Q5QJU3
Protein name: Alkaline ceramidase 2

Text-mined or predicted regulation:
- Transcription factors without a cited paper, each regulates transcription of ACER2: CEBPA, CTCF, ESR1, ETS1, FOS, FOXA1, GATA2, GATA3, STAT1, TFAP2C [PAZAR, DoRothEA confidence D]